# Bacterial secretion system - Ehrlichia canis
KEGG pathway ecn03070
Organism: Ehrlichia canis (Prokaryotes > Bacteria > Alphaproteobacteria > Ehrlichia)
Derived from the reference map by orthology, which does not show that the pathway is active here.
Class: Environmental Information Processing > Membrane transport

[Genes]
* Ecaj_0823: Outer membrane efflux protein [K12340]
* Ecaj_0883: SecD/SecF/SecDF export membrane protein [K03072]
* Ecaj_0058: protein translocase subunit secF [K03074]
* Ecaj_0163: protein translocase subunit secE/sec61 gamma [K03073]
* Ecaj_0115: protein translocase subunit secG [K03075]
* Ecaj_0593: protein translocase subunit secY/sec61 alpha [K03076]
* Ecaj_0814: protein translocase subunit yajC [K03210]
* Ecaj_0293: protein translocase subunit yidC [K03217]
* Ecaj_0921: protein translocase subunit secA [K03070; EC 7.4.2.8]
* Ecaj_0889: signal recognition particle-docking protein FtsY [K03110]
* Ecaj_0777: protein translocase subunit secB [K03071]
* Ecaj_0551: signal recognition particle subunit FFH/SRP54 (srp54) [K03106; EC 3.6.5.4]
* Ecaj_0244: Twin-arginine translocation protein TatA/E [K03116]
* Ecaj_0305: hypothetical protein [K03116]
* Ecaj_0470: Twin-arginine translocating C-subunit [K03118]
* Ecaj_0534: Type IV secretory pathway, VirB3-like protein [K03198]
* Ecaj_0021: Conjugal transfer protein TrbG/VirB9/CagX [K03204]
* Ecaj_0787: Conjugal transfer protein TrbG/VirB9/CagX [K03204]
* Ecaj_0532: TrbL/VirB6 plasmid conjugal transfer protein [K03201]
* Ecaj_0530: TrbL/VirB6 plasmid conjugal transfer protein [K03201]
* Ecaj_0529: putative Type IV secretory pathway VirB6 component [K03201]
* Ecaj_0531: TrbL/VirB6 plasmid conjugal transfer protein [K03201]
* Ecaj_0448: type IV secretion system protein VirB8, putative [K03203]
* Ecaj_0022: VirB8 [K03203]
* Ecaj_0020: conjugation TrbI-like protein [K03195]
* Ecaj_0533: CagE, TrbE, VirB family component of typeIV transporter system [K03199; EC 7.4.2.8]
* Ecaj_0839: CagE, TrbE, VirB family component of typeIV transporter system [K03199; EC 7.4.2.8]
* Ecaj_0019: type II secretion system protein E [K03196; EC 7.4.2.8]
* Ecaj_0018: TRAG protein [K03205; EC 7.4.2.8]
